Chlorocyclohexane and chlorobenzene degradation - Hymenobacter canadensis
KEGG pathway hcw00361
Organism: Hymenobacter canadensis (Prokaryotes > Bacteria > Bacteroidota > Hymenobacter)
Projected from a reference pathway through KEGG orthologs, so not all of it need apply to this organism.
Class: Metabolism > Xenobiotics biodegradation and metabolism

[Reactions]
* 2,5-Dichloro-carboxymethylenebut-2-en-4-olide => 2,5-Dichloro-4-oxohex-2-enedioate. 2,5-Dichloro-carboxymethylenebut-2-en-4-olide + H2O <=> 2,5-Dichloro-4-oxohex-2-enedioate (R06835, EC 3.1.1.45). Catalysed by carboxymethylenebutenolidase: O3303_00390, O3303_03220.
* Chloroacetic acid => Glycolate. Chloroacetic acid + H2O <=> Glycolate + Hydrochloric acid (R05287, EC 3.8.1.2). Catalysed by 2-haloacid dehalogenase: O3303_03525.
* cis-2-Chloro-4-carboxymethylenebut-2-en-1,4-olide => 2-Chloromaleylacetate. cis-2-Chloro-4-carboxymethylenebut-2-en-1,4-olide + H2O <=> 2-Chloromaleylacetate (R05511, EC 3.1.1.45). Catalysed by carboxymethylenebutenolidase: O3303_00390, O3303_03220.
* trans-4-Carboxymethylenebut-2-en-4-olide => 2-Maleylacetate. trans-4-Carboxymethylenebut-2-en-4-olide + H2O <=> 2-Maleylacetate (R06838, EC 3.1.1.45). Catalysed by carboxymethylenebutenolidase: O3303_00390, O3303_03220.
* cis-4-Carboxymethylenebut-2-en-4-olide => 2-Maleylacetate. cis-4-Carboxymethylenebut-2-en-4-olide + H2O <=> 2-Maleylacetate (R03893, EC 3.1.1.45). Catalysed by carboxymethylenebutenolidase: O3303_00390, O3303_03220.
* Protoanemonin => cis-Acetylacrylate. Protoanemonin + H2O <=> cis-Acetylacrylate (R05510, EC 3.1.1.45). Catalysed by carboxymethylenebutenolidase: O3303_00390, O3303_03220.
* 2,3,5-Trichlorodienelactone => 2,3,5-Trichloromaleylacetate. 2,3,5-Trichlorodienelactone + H2O <=> 2,3,5-Trichloromaleylacetate (R09136, EC 3.1.1.45). Catalysed by carboxymethylenebutenolidase: O3303_00390, O3303_03220.
